CTP biosynthesis via de novo pathway in Spongiibacter nanhainus

Class: Pyrimidine metabolism. Proteins placed by automatic annotation (unreviewed entries).

Sub-pathway: UDP from UMP (UMPK route)
Step 1 of 1: UMP kinase (EC 2.7.4.22). Genes: pyrH (I6N98_12300, A0A7T4QYH3)
  UMP + ATP = UDP + ADP [RHEA:24400]

Sub-pathway: CTP from UDP
Step 2 of 2: CTP synthase (glutamine hydrolyzing) (EC 6.3.4.2). Genes: pyrG (I6N98_05365, A0A7T4R2J8)
  UTP + L-glutamine + ATP + H2O = CTP + L-glutamate + ADP + phosphate + 2 H(+) [RHEA:26426]
  UTP + NH4(+) + ATP = CTP + ADP + phosphate + 2 H(+) [RHEA:16597]
  L-glutamine + H2O = L-glutamate + NH4(+) [RHEA:15889]
